One subsystem of Pcarneum (Penicillium-GEMs), a genome-scale metabolic model of Penicillium carneum: 3 reactions and 4 genes.
The model file names no subsystems; reactions are grouped by the subsystem or pathway that their identifiers have in BiGG, VMH, KEGG or MetaCyc, so a group may be only a fragment of its pathway.

1. no name ENZRXN66-19594
   ATP + acetyl-CoA + a carboxylated-biotinylated [BCCP dimer] + H2O => H+ + ADP + malonyl-CoA + a biotinylated [BCCP dimer] + phosphate  (CCO-CYTOSOL)
   Genes: PcarLCP05634S0343-3g06285

2. no name ENZRXN3O-3
   a holo-[acyl-carrier protein] + acetyl-CoA => an acetyl-[acp] + CoA  (CCO-CYTOSOL)
   Genes: PcarLCP05634S0019-5g00700

3. no name ENZRXN3O-930
   a malonyl-[acp] + H+ + an acetyl-[acp] => a holo-[acyl-carrier protein] + an acetoacetyl-[acp] + CO2  (CCO-CYTOSOL)
   Genes: PcarLCP05634S0019-5g00701 or PcarLCP05634S0560-1g08238

Genes: PcarLCP05634S0343-3g06285, PcarLCP05634S0019-5g00700, PcarLCP05634S0019-5g00701, PcarLCP05634S0560-1g08238

Subsystem: superpathway of fatty acid biosynthesis initiation (E. coli)